Organism: Halalkalibacillus sediminis. Proteins placed by automatic annotation (unreviewed entries).

Sub-pathway: L-histidine from 5-phospho-alpha-D-ribose 1-diphosphate
Step 1 of 9: ATP phosphoribosyltransferase (EC 2.4.2.17). Genes: hisG (CEY16_09840, A0A2I0QSG2)
  1-(5-phospho-beta-D-ribosyl)-ATP + diphosphate = 5-phospho-alpha-D-ribose 1-diphosphate + ATP [RHEA:18473]
Step 3 of 9: phosphoribosyl-AMP cyclohydrolase (EC 3.5.4.19); phosphoribosyl-ATP diphosphatase (EC 3.6.1.31). Genes: hisI (CEY16_09810, A0A2I0QRR9)
  1-(5-phospho-beta-D-ribosyl)-5'-AMP + H2O = 1-(5-phospho-beta-D-ribosyl)-5-[(5-phospho-beta-D-ribosylamino)methylideneamino]imidazole-4-carboxamide [RHEA:20049]
  1-(5-phospho-beta-D-ribosyl)-ATP + H2O = 1-(5-phospho-beta-D-ribosyl)-5'-AMP + diphosphate + H(+) [RHEA:22828]
Step 4 of 9: 1-(5-phosphoribosyl)-5-[(5-phosphoribosylamino)methylideneamino]imidazole-4-carboxamide isomerase (EC 5.3.1.16). Genes: hisA (CEY16_09820, A0A2I0QRS5)
  1-(5-phospho-beta-D-ribosyl)-5-[(5-phospho-beta-D-ribosylamino)methylideneamino]imidazole-4-carboxamide = 5-[(5-phospho-1-deoxy-D-ribulos-1-ylimino)methylamino]-1-(5-phospho-beta-D-ribosyl)imidazole-4-carboxamide [RHEA:15469]
Step 5 of 9: imidazole glycerol-phosphate synthase (EC 4.3.2.10). Genes: hisF (CEY16_09815, A0A2I0QRR2)
  5-[(5-phospho-1-deoxy-D-ribulos-1-ylimino)methylamino]-1-(5-phospho-beta-D-ribosyl)imidazole-4-carboxamide + L-glutamine = D-erythro-1-(imidazol-4-yl)glycerol 3-phosphate + 5-amino-1-(5-phospho-beta-D-ribosyl)imidazole-4-carboxamide + L-glutamate + H(+) [RHEA:24793]
Step 5 of 9: imidazole glycerol-phosphate synthase (EC 4.3.2.10); glutaminase (EC 3.5.1.2). Genes: hisH (CEY16_09825, A0A2I0QRS1)
  5-[(5-phospho-1-deoxy-D-ribulos-1-ylimino)methylamino]-1-(5-phospho-beta-D-ribosyl)imidazole-4-carboxamide + L-glutamine = D-erythro-1-(imidazol-4-yl)glycerol 3-phosphate + 5-amino-1-(5-phospho-beta-D-ribosyl)imidazole-4-carboxamide + L-glutamate + H(+) [RHEA:24793]
  L-glutamine + H2O = L-glutamate + NH4(+) [RHEA:15889]
Step 6 of 9: imidazoleglycerol-phosphate dehydratase (EC 4.2.1.19). Genes: hisB (CEY16_09830, A0A2I0QRT3)
  D-erythro-1-(imidazol-4-yl)glycerol 3-phosphate = 3-(imidazol-4-yl)-2-oxopropyl phosphate + H2O [RHEA:11040]
Step 7 of 9: histidinol-phosphate transaminase (EC 2.6.1.9). Genes: hisC (CEY16_09805, A0A2I0QRS9)
  L-histidinol phosphate + 2-oxoglutarate = 3-(imidazol-4-yl)-2-oxopropyl phosphate + L-glutamate [RHEA:23744]
Step 8 of 9: histidinol-phosphatase (EC 3.1.3.15). Genes: CEY16_09850 (A0A2I0QRT2)
  L-histidinol phosphate + H2O = L-histidinol + phosphate [RHEA:14465]
Step 9 of 9: histidinol dehydrogenase (EC 1.1.1.23). Genes: hisD (CEY16_09835, A0A2I0QRU6)
  L-histidinol + 2 NAD(+) + H2O = L-histidine + 2 NADH + 3 H(+) [RHEA:20641]

Not placed at a step:
Other members. Genes: hisZ (CEY16_09845, A0A2I0QRU1)

Pathway: L-histidine biosynthesis (amino-acid biosynthesis) in Halalkalibacillus sediminis.
